Omega-3 fatty acid metabolism in Rattus norvegicus
Subsystem of Rat-GEM, a genome-scale metabolic model of Rattus norvegicus, version 2.1.0. It holds 74 reactions and 49 genes.

1. fatty acid desaturase (linolenoyl-CoA) (MAR02472), EC 1.14.19.-
   H+ + linolenoyl-CoA + NADPH + O2 → (6Z,9Z,12Z,15Z)-octadecatetraenoyl-CoA + 2 H2O + NADP+  (cytosol)
   Genes: Fads2 or Fads1 or Fads3

2. very-long-chain 3-oxoacyl-CoA synthase ((6Z,9Z,12Z,15Z)-octadecatetraenoyl-CoA) (MAR02475), EC 2.3.1.199
   (6Z,9Z,12Z,15Z)-octadecatetraenoyl-CoA + H+ + malonyl-CoA → 3-keto-eicosa-8,11,14,17-all-cis-tetraenoyl-CoA + CO2 + CoA  (cytosol)
   Genes: Elovl5 or Elovl1 or Elovl4 or Elovl3 or Elovl7 or Elovl6 or Elovl2
   Evidence: PMID 10970790

3. hydroxysteroid 17-beta dehydrogenase (MAR02478), EC 1.1.1.330
   3-keto-eicosa-8,11,14,17-all-cis-tetraenoyl-CoA + H+ + NADPH → 3(S)-hydroxy-all-cis-8,11,14,17-eicosatetraenoyl-CoA + NADP+  (cytosol)
   Genes: Hsd17b12
   Evidence: PMID 10970790

4. very-long-chain (3R)-3-hydroxyacyl-CoA dehydratase (MAR02480), EC 4.2.1.134
   3(S)-hydroxy-all-cis-8,11,14,17-eicosatetraenoyl-CoA → eicosa-(2E,8Z,11Z,14Z,17Z)-pentaenoyl-CoA + H2O  (cytosol)
   Genes: Hacd3 or Higd2al1 or Hacd1 or Hacd4 or Hacd2
   Evidence: PMID 10970790

5. very-long-chain enoyl-CoA reductase (eicosa-(2E,8Z,11Z,14Z,17Z)-pentaenoyl-CoA) (MAR02482), EC 1.3.1.93
   eicosa-(2E,8Z,11Z,14Z,17Z)-pentaenoyl-CoA + H+ + NADPH → (8Z,11Z,14Z,17Z)-eicosatetraenoyl-CoA + NADP+  (cytosol)
   Genes: Tecr or Tecrl
   Evidence: PMID 10970790

6. fatty acid desaturase ((8Z,11Z,14Z,17Z)-eicosatetraenoyl-CoA) (MAR02484), EC 1.14.19.-
   (8Z,11Z,14Z,17Z)-eicosatetraenoyl-CoA + H+ + NADPH + O2 → (5Z,8Z,11Z,14Z,17Z)-eicosapentaenoyl-CoA + 2 H2O + NADP+  (cytosol)
   Genes: Fads2 or Fads1 or Fads3

7. ELOVL fatty acid elongase (MAR02486), EC 2.3.1.199
   (5Z,8Z,11Z,14Z,17Z)-eicosapentaenoyl-CoA + H+ + malonyl-CoA → 3-oxo-docosa-7,10,13,16,19-all-cis-pentaenoyl-CoA + CO2 + CoA  (cytosol)
   Genes: Elovl5 or Elovl1 or Elovl4 or Elovl3 or Elovl7 or Elovl6 or Elovl2
   Evidence: PMID 10970790

8. hydroxysteroid 17-beta dehydrogenase (MAR02489), EC 1.1.1.330
   3-oxo-docosa-7,10,13,16,19-all-cis-pentaenoyl-CoA + H+ + NADPH → 3(S)-hydroxy-docosa-7,10,13,16,19-all-cis-pentaenoyl-CoA + NADP+  (cytosol)
   Genes: Hsd17b12
   Evidence: PMID 10970790

9. very-long-chain (3R)-3-hydroxyacyl-CoA dehydratase (MAR02491), EC 4.2.1.134
   3(S)-hydroxy-docosa-7,10,13,16,19-all-cis-pentaenoyl-CoA → 2-trans-7,10,13,16,19-all-cis-docosahexaenoyl-CoA + H2O  (cytosol)
   Genes: Hacd3 or Higd2al1 or Hacd1 or Hacd4 or Hacd2
   Evidence: PMID 10970790

10. very-long-chain enoyl-CoA reductase (MAR02493), EC 1.3.1.93
   2-trans-7,10,13,16,19-all-cis-docosahexaenoyl-CoA + H+ + NADPH → (7Z,10Z,13Z,16Z,19Z)-docosapentaenoyl-CoA + NADP+  (cytosol)
   Genes: Tecr or Tecrl
   Evidence: PMID 10970790

11. (7Z,10Z,13Z,16Z,19Z)-docosapentaenoyl-CoA hydroxylation (MAR02495)
   (7Z,10Z,13Z,16Z,19Z)-docosapentaenoyl-CoA + H+ + NADPH + O2 → (4Z,7Z,10Z,13Z,16Z,19Z)-docosahexaenoyl-CoA + 2 H2O + NADP+  (cytosol)

12. ELOVL fatty acid elongase (MAR02497), EC 2.3.1.199
   (7Z,10Z,13Z,16Z,19Z)-docosapentaenoyl-CoA + H+ + malonyl-CoA → 3-oxo-all-cis-6,9,12,15,18-tetracosapentaenoyl-CoA + CO2 + CoA  (cytosol)
   Genes: Elovl5 or Elovl1 or Elovl4 or Elovl3 or Elovl7 or Elovl6 or Elovl2
   Evidence: PMID 10970790

13. hydroxysteroid 17-beta dehydrogenase (MAR02499), EC 1.1.1.330
   3-oxo-all-cis-6,9,12,15,18-tetracosapentaenoyl-CoA + H+ + NADPH → 3(S)-hydroxy-tetracosa-9,12,15,18,21-all-cis-pentaenoyl-CoA + NADP+  (cytosol)
   Genes: Hsd17b12
   Evidence: PMID 10970790

14. very-long-chain (3R)-3-hydroxyacyl-CoA dehydratase (MAR02501), EC 4.2.1.134
   3(S)-hydroxy-tetracosa-9,12,15,18,21-all-cis-pentaenoyl-CoA → 2-trans-9,12,15,18,21-all-cis-tetracosahexaenoyl-CoA + H2O  (cytosol)
   Genes: Hacd3 or Higd2al1 or Hacd1 or Hacd4 or Hacd2
   Evidence: PMID 10970790

15. very-long-chain enoyl-CoA reductase (MAR02503), EC 1.3.1.93
   2-trans-9,12,15,18,21-all-cis-tetracosahexaenoyl-CoA + H+ + NADPH → (9Z,12Z,15Z,18Z,21Z)-tetracosapentaenoyl-CoA + NADP+  (cytosol)
   Genes: Tecr or Tecrl
   Evidence: PMID 10970790

16. acyl-CoA 6-desaturase ((9Z,12Z,15Z,18Z,21Z)-tetracosapentaenoyl-CoA) (MAR02505), EC 1.14.19.3
   (9Z,12Z,15Z,18Z,21Z)-tetracosapentaenoyl-CoA + H+ + NADH + O2 → (6Z,9Z,12Z,15Z,18Z,21Z)-tetracosahexaenoyl-CoA + 2 H2O + NAD+  (cytosol)
   Genes: Fads2 or Fads1 or Fads3

17. very-long-chain 3-oxoacyl-CoA synthase ((8Z,11Z,14Z,17Z)-eicosatetraenoyl-CoA) (MAR02515), EC 2.3.1.199
   (8Z,11Z,14Z,17Z)-eicosatetraenoyl-CoA + H+ + malonyl-CoA → 3-oxo-docosa-10,13,16,19-all-cis-tetraenoyl-CoA + CO2 + CoA  (cytosol)
   Genes: Elovl5 or Elovl1 or Elovl4 or Elovl3 or Elovl7 or Elovl6 or Elovl2
   Evidence: PMID 10970790

18. hydroxysteroid 17-beta dehydrogenase (MAR02516), EC 1.1.1.330
   3-oxo-docosa-10,13,16,19-all-cis-tetraenoyl-CoA + H+ + NADPH → 3(S)-hydroxy-docosa-10,13,16,19-all-cis-tetraenoyl-CoA + NADP+  (cytosol)
   Genes: Hsd17b12
   Evidence: PMID 10970790

19. very-long-chain (3R)-3-hydroxyacyl-CoA dehydratase (MAR02518), EC 4.2.1.134
   3(S)-hydroxy-docosa-10,13,16,19-all-cis-tetraenoyl-CoA → H2O + trans,cis,cis,cis,cis-2,10,13,16,19-docosapentaenoyl-CoA  (cytosol)
   Genes: Hacd3 or Higd2al1 or Hacd1 or Hacd4 or Hacd2
   Evidence: PMID 10970790

20. very-long-chain enoyl-CoA reductase (trans,cis,cis,cis,cis...) (MAR02520), EC 1.3.1.93
   H+ + NADPH + trans,cis,cis,cis,cis-2,10,13,16,19-docosapentaenoyl-CoA → 10,13,16,19-docosatetraenoyl-CoA + NADP+  (cytosol)
   Genes: Tecr or Tecrl
   Evidence: PMID 10970790

21. very-long-chain 3-oxoacyl-CoA synthase (10,13,16,19-docosatetraenoyl-CoA) (MAR02522), EC 2.3.1.199
   10,13,16,19-docosatetraenoyl-CoA + H+ + malonyl-CoA → 3-oxo-tetracosa-12,15,18,21-all-cis-tetraenoyl-CoA + CO2 + CoA  (cytosol)
   Genes: Elovl5 or Elovl1 or Elovl4 or Elovl3 or Elovl7 or Elovl6 or Elovl2
   Evidence: PMID 10970790

22. hydroxysteroid 17-beta dehydrogenase (MAR02524), EC 1.1.1.330
   3-oxo-tetracosa-12,15,18,21-all-cis-tetraenoyl-CoA + H+ + NADPH → 3(S)-hydroxy-tetracosa-12,15,18,21-all-cis-tetraenoyl-CoA + NADP+  (cytosol)
   Genes: Hsd17b12
   Evidence: PMID 10970790

23. very-long-chain (3R)-3-hydroxyacyl-CoA dehydratase (MAR02526), EC 4.2.1.134
   3(S)-hydroxy-tetracosa-12,15,18,21-all-cis-tetraenoyl-CoA → H2O + trans,cis,cis,cis,cis-2,12,15,18,21-tetracosapentaenoyl-CoA  (cytosol)
   Genes: Hacd3 or Higd2al1 or Hacd1 or Hacd4 or Hacd2
   Evidence: PMID 10970790

24. very-long-chain enoyl-CoA reductase (trans,cis,cis,cis,cis...) (MAR02528), EC 1.3.1.93
   H+ + NADPH + trans,cis,cis,cis,cis-2,12,15,18,21-tetracosapentaenoyl-CoA → 12,15,18,21-tetracosatetraenoyl-CoA + NADP+  (cytosol)
   Genes: Tecr or Tecrl
   Evidence: PMID 10970790

25. acyl-CoA oxidase ((6Z,9Z,12Z,15Z,18Z,21Z)-tetracosahexaenoyl-CoA) (MAR02510), EC 1.3.3.6
   (6Z,9Z,12Z,15Z,18Z,21Z)-tetracosahexaenoyl-CoA + FAD → delta2-THA-CoA + FADH2  (peroxisome)
   Genes: Acox3 or Acox1
   Evidence: PMID 11734209

26. enoyl-CoA hydratase (delta2-THA-CoA) (MAR02511), EC 4.2.1.17
   delta2-THA-CoA + H2O → 3-hydroxy-THA-CoA  (peroxisome)
   Genes: Hadha and Ehhadh and Eci1 and Eci2
   Evidence: PMID 11734209

27. 3-hydroxyacyl-CoA dehydrogenase (3-hydroxy-THA-CoA) (MAR02512), EC 1.1.1.35, 1.1.1.211
   3-hydroxy-THA-CoA + NAD+ → 3-keto-THA-CoA + H+ + NADH  (peroxisome)
   Genes: (Acaa1a or Acaa1b) and Ehhadh and Hsd17b4
   Evidence: PMID 11734209

28. (4Z,7Z,10Z,13Z,16Z,19Z)-docosahexaenoyl-CoA:acetyl-CoA C-acyltransferase (MAR02513), EC 2.3.1.16
   3-keto-THA-CoA + CoA → (4Z,7Z,10Z,13Z,16Z,19Z)-docosahexaenoyl-CoA + acetyl-CoA  (peroxisome)
   Genes: (Acaa1a or Acaa1b) and Myo5b
   Evidence: PMID 11734209

29. very-long-chain 3-oxoacyl-CoA synthase (linolenoyl-CoA) (MAR02530), EC 2.3.1.199
   H+ + linolenoyl-CoA + malonyl-CoA → 3-oxoeicosa-cis,cis,cis-11,14,17-trienoyl-CoA + CO2 + CoA  (cytosol)
   Genes: Elovl5 or Elovl1 or Elovl4 or Elovl3 or Elovl7 or Elovl6 or Elovl2
   Evidence: PMID 10970790

30. hydroxysteroid 17-beta dehydrogenase (MAR02533), EC 1.1.1.330
   3-oxoeicosa-cis,cis,cis-11,14,17-trienoyl-CoA + H+ + NADPH → (3S)-hydroxy-eicosa-cis,cis,cis-11,14,17-trienoyl-CoA + NADP+  (cytosol)
   Genes: Hsd17b12
   Evidence: PMID 10970790

31. very-long-chain (3R)-3-hydroxyacyl-CoA dehydratase (MAR02535), EC 4.2.1.134
   (3S)-hydroxy-eicosa-cis,cis,cis-11,14,17-trienoyl-CoA → H2O + trans,cis,cis,cis-2,11,14,17-eicosatetraenoyl-CoA  (cytosol)
   Genes: Hacd3 or Higd2al1 or Hacd1 or Hacd4 or Hacd2
   Evidence: PMID 10970790

32. very-long-chain enoyl-CoA reductase (MAR02537), EC 1.3.1.93
   H+ + NADPH + trans,cis,cis,cis-2,11,14,17-eicosatetraenoyl-CoA → (11Z,14Z,17Z)-eicosatrienoyl-CoA + NADP+  (cytosol)
   Genes: Tecr or Tecrl
   Evidence: PMID 10970790

33. very-long-chain 3-oxoacyl-CoA synthase ((11Z,14Z,17Z)-eicosatrienoyl-CoA) (MAR02540), EC 2.3.1.199
   (11Z,14Z,17Z)-eicosatrienoyl-CoA + H+ + malonyl-CoA → 3-oxo-docosa-13,16,19-all-cis-trienoyl-CoA + CO2 + CoA  (cytosol)
   Genes: Elovl5 or Elovl1 or Elovl4 or Elovl3 or Elovl7 or Elovl6 or Elovl2
   Evidence: PMID 10970790

34. hydroxysteroid 17-beta dehydrogenase (MAR02541), EC 1.1.1.330
   3-oxo-docosa-13,16,19-all-cis-trienoyl-CoA + H+ + NADPH → 3(S)-hydroxy-docosa-13,16,19-all-cis-trienoyl-CoA + NADP+  (cytosol)
   Genes: Hsd17b12
   Evidence: PMID 10970790

35. very-long-chain (3R)-3-hydroxyacyl-CoA dehydratase (MAR02542), EC 4.2.1.134
   3(S)-hydroxy-docosa-13,16,19-all-cis-trienoyl-CoA → H2O + trans,cis,cis,cis-2,13,16,19-docosatetraenoyl-CoA  (cytosol)
   Genes: Hacd3 or Higd2al1 or Hacd1 or Hacd4 or Hacd2
   Evidence: PMID 10970790

36. very-long-chain enoyl-CoA reductase (MAR02543), EC 1.3.1.93
   H+ + NADPH + trans,cis,cis,cis-2,13,16,19-docosatetraenoyl-CoA → 13,16,19-docosatrienoyl-CoA + NADP+  (cytosol)
   Genes: Tecr or Tecrl
   Evidence: PMID 10970790

37. arachidonate 5-lipoxygenase (EPA) (MAR02544), EC 1.13.11.34
   EPA + O2 → 5(S)-HpEPE  (cytosol)
   Genes: Alox5
   Evidence: PMID 10617998

38. 5(S)-HEPE hydrolysis (MAR02545)
   5(S)-HEPE + H2O ⇌ 5(S)-HpEPE + 2 H+  (cytosol)
   Evidence: PMID 6330066

39. 5(S)-HpEPE to leukotriene A5 conversion (MAR02549)
   5(S)-HpEPE ⇌ H2O + leukotriene A5  (cytosol)
   Evidence: PMID 8847485

40. leukotriene A5 hydrolysis (MAR02550)
   H2O + leukotriene A5 → 5,12-dihydroxy-(6E)-LTB5  (cytosol)
   Evidence: PMID 8847485

41. leukotriene A4 hydrolase (leukotriene A5) (MAR02551), EC 3.3.2.6
   H2O + leukotriene A5 ⇌ leukotriene B5  (cytosol)
   Genes: Lta4h
   Evidence: PMID 6330066, 6096400

42. leukotriene-B4 20-monooxygenase (leukotriene B5) (MAR02553), EC 1.14.14.94
   H+ + leukotriene B5 + NADPH + O2 → 20-hydroxy-LTB5 + H2O + NADP+  (cytosol)
   Genes: Cyp4f1 or Cyp4f39 or Cyp4f18
   Evidence: PMID 8847485

43. leukotriene C4 synthase (GSH) (MAR02552), EC 4.4.1.20
   GSH + leukotriene A5 ⇌ leukotriene C5  (cytosol)
   Genes: Ltc4s
   Evidence: PMID 6096400, 6330066

44. gamma-glutamyltransferase (leukotriene C5) (MAR02556), EC 2.3.2.2
   H2O + leukotriene C5 ⇌ glutamate + leukotriene D5  (cytosol)
   Genes: Ggt5 or Ggt1 or Ggt7 or Ggt6
   Evidence: PMID 6096400, 6330066

45. carbonyl reductase (NADPH) (5(S)-HEPE) (MAR02546), EC 1.1.1.184
   5(S)-HEPE + NADP+ ⇌ 5-oxo-EPE + H+ + NADPH  (cytosol)
   Genes: Dhrs4 or Cbr1 or Cbr3
   Evidence: PMID 8847485

46. carbonyl reductase (NADPH) (5(S)-HEPE) (MAR02548), EC 1.1.1.184
   5(S)-HEPE + NADP+ ⇌ 5-oxo-EPE + H+ + NADPH  (peroxisome)
   Genes: Dhrs4 or Cbr1 or Cbr3
   Evidence: PMID 8847485

47. leukotriene-B4 20-monooxygenase (leukotriene B5) (MAR02555), EC 1.14.14.94
   H+ + leukotriene B5 + NADPH + O2 → 20-hydroxy-LTB5 + H2O + NADP+  (endoplasmic reticulum)
   Genes: Cyp4f1 or Cyp4f39 or Cyp4f18
   Evidence: PMID 8847485

48. prostaglandin-endoperoxide synthase (EPA) (MAR02557), EC 1.14.99.1
   EPA + O2 → 15(R)-HpEPE  (cytosol)
   Genes: Ptgs2 or Ptgs1
   Evidence: PMID 11034610

49. 15(R)-HpEPE to 15(S)-HpEPE conversion (MAR02558)
   15(R)-HpEPE → 15(S)-HpEPE  (cytosol)

50. 15(S)-HEPE hydrolysis (MAR02559)
   15(S)-HEPE + H2O ⇌ 15(S)-HpEPE + 2 H+  (cytosol)
   Evidence: PMID 11034610

51. 15(R)-HEPE hydrolysis (MAR02560)
   15(R)-HEPE + H2O ⇌ 15(R)-HpEPE + 2 H+  (cytosol)

52. arachidonate 5-lipoxygenase (15(R)-HEPE) (MAR02561), EC 1.13.11.34
   15(R)-HEPE + O2 → 5(S),6(S)-epoxy-15(R)-HEPE + H2O  (cytosol)
   Genes: Alox5

53. microsomal epoxide hydrolase (5(S),6(S)-epoxy-15(R)-HEPE) (MAR02562), EC 3.3.2.9, 3.3.2.10
   5(S),6(S)-epoxy-15(R)-HEPE + H2O → 15-epi-lipoxin B5  (cytosol)
   Genes: Ephx2 or Ephx1
   Evidence: PMID 11034610

54. microsomal epoxide hydrolase (5(S),6(S)-epoxy-15(R)-HEPE) (MAR02563), EC 3.3.2.9, 3.3.2.10
   5(S),6(S)-epoxy-15(R)-HEPE + H2O → 15-epi-lipoxin A5  (cytosol)
   Genes: Ephx2 or Ephx1
   Evidence: PMID 11034610

55. arachidonate 5-lipoxygenase (EPA) (MAR02565), EC 1.13.11.34
   EPA + O2 → 5(S)-HpEPE  (nucleus)
   Genes: Alox5
   Evidence: PMID 10617998

56. prostaglandin-endoperoxide synthase (EPA) (MAR02566), EC 1.14.99.1
   EPA + O2 → 15(R)-HpEPE  (nucleus)
   Genes: Ptgs2 or Ptgs1
   Evidence: PMID 11034610

57. 15(R)-HEPE hydrolysis (MAR02567)
   15(R)-HEPE + H2O ⇌ 15(R)-HpEPE + 2 H+  (nucleus)

58. arachidonate 5-lipoxygenase (15(R)-HEPE) (MAR02568), EC 1.13.11.34
   15(R)-HEPE + O2 → 5(S),6(S)-epoxy-15(R)-HEPE + H2O  (nucleus)
   Genes: Alox5
   Evidence: PMID 11034610

59. prostaglandin-endoperoxide synthase (EPA) (MAR02570), EC 1.14.99.1
   EPA + O2 → 15(R)-HpEPE  (endoplasmic reticulum)
   Genes: Ptgs2 or Ptgs1
   Evidence: PMID 11034610

60. 15(R)-HEPE hydrolysis (MAR02571)
   15(R)-HEPE + H2O ⇌ 15(R)-HpEPE + 2 H+  (endoplasmic reticulum)

61. arachidonate 5-lipoxygenase (15(R)-HEPE) (MAR02572), EC 1.13.11.34
   15(R)-HEPE + O2 → 5(S),6(S)-epoxy-15(R)-HEPE + H2O  (endoplasmic reticulum)
   Genes: Alox5
   Evidence: PMID 11034610

62. microsomal epoxide hydrolase (5(S),6(S)-epoxy-15(R)-HEPE) (MAR02573), EC 3.3.2.9, 3.3.2.10
   5(S),6(S)-epoxy-15(R)-HEPE + H2O → 15-epi-lipoxin A5  (endoplasmic reticulum)
   Genes: Ephx2 or Ephx1
   Evidence: PMID 11034610

63. microsomal epoxide hydrolase (5(S),6(S)-epoxy-15(R)-HEPE) (MAR02574), EC 3.3.2.9, 3.3.2.10
   5(S),6(S)-epoxy-15(R)-HEPE + H2O → 15-epi-lipoxin B5  (endoplasmic reticulum)
   Genes: Ephx2 or Ephx1
   Evidence: PMID 11034610

64. prostaglandin-endoperoxide synthase (EPA) (MAR02576), EC 1.14.99.1
   EPA + O2 → 15(R)-HpEPE  (peroxisome)
   Genes: Ptgs2 or Ptgs1
   Evidence: PMID 11034610

65. 15(R)-HEPE hydrolysis (MAR02577)
   15(R)-HEPE + H2O ⇌ 15(R)-HpEPE + 2 H+  (peroxisome)

66. arachidonate 5-lipoxygenase (15(R)-HEPE) (MAR02578), EC 1.13.11.34
   15(R)-HEPE + O2 → 5(S),6(S)-epoxy-15(R)-HEPE + H2O  (peroxisome)
   Genes: Alox5

67. microsomal epoxide hydrolase (5(S),6(S)-epoxy-15(R)-HEPE) (MAR02579), EC 3.3.2.9, 3.3.2.10
   5(S),6(S)-epoxy-15(R)-HEPE + H2O → 15-epi-lipoxin A5  (peroxisome)
   Genes: Ephx2 or Ephx1
   Evidence: PMID 11034610

68. microsomal epoxide hydrolase (5(S),6(S)-epoxy-15(R)-HEPE) (MAR02580), EC 3.3.2.9, 3.3.2.10
   5(S),6(S)-epoxy-15(R)-HEPE + H2O → 15-epi-lipoxin B5  (peroxisome)
   Genes: Ephx2 or Ephx1
   Evidence: PMID 11034610

69. prostaglandin-endoperoxide synthase (EPA) (MAR02581), EC 1.14.99.1
   EPA + H+ + NADPH + 2 O2 → H2O + NADP+ + PGH3  (cytosol)
   Genes: Ptgs2 or Ptgs1 or Tbcb

70. prostaglandin-E synthase (PGH3) (MAR02583), EC 5.3.99.3
   PGH3 ⇌ prostaglandin E3  (cytosol)
   Genes: Ptges3 or Ptges2 or Ptges
   Evidence: PMID 12234478

71. prostaglandin-endoperoxide synthase (EPA) (MAR02582), EC 1.14.99.1
   EPA + H+ + NADPH + 2 O2 → H2O + NADP+ + PGH3  (nucleus)
   Genes: Ptgs2 or Ptgs1 or Tbcb

72. prostaglandin-E synthase (PGH3) (MAR02584), EC 5.3.99.3
   PGH3 ⇌ prostaglandin E3  (nucleus)
   Genes: Ptges3 or Ptges2 or Ptges
   Evidence: PMID 12234478

73. arachidonate 5-lipoxygenase ((18R)-HEPE) (MAR02586), EC 1.13.11.34
   (18R)-HEPE + O2 → 5,6-epoxy,(18R)-HEPE + H2O  (cytosol)
   Genes: Alox5
   Evidence: PMID 11034610

74. 5,12,18R-TriHEPE to 5,6-epoxy,(18R)-HEPE conversion (MAR02587)
   5,12,18R-TriHEPE ⇌ 5,6-epoxy,(18R)-HEPE + H2O  (cytosol)
   Evidence: PMID 11034610

Genes: Fads2, Fads1, Fads3, Elovl5, Elovl1, Elovl4, Elovl3, Elovl7, Elovl6, Elovl2, Hsd17b12, Hacd3, Higd2al1, Hacd1, Hacd4, Hacd2, Tecr, Tecrl, Acox3, Acox1, Hadha, Ehhadh, Eci1, Eci2, Acaa1a, Acaa1b, Hsd17b4, Myo5b, Alox5, Dhrs4, Cbr1, Cbr3, Lta4h, Ltc4s, Cyp4f1, Cyp4f39, Cyp4f18, Ggt5, Ggt1, Ggt7, Ggt6, Ptgs2, Ptgs1, Ephx2, Ephx1, Tbcb, Ptges3, Ptges2, Ptges